A KEGG organism pathway
Organism: Nematolebias whitei (Rio pearlfish) (Eukaryotes > Animals > Fishes > other Teleostei)
Derived from the reference map by orthology, which does not show that the pathway is active here.

[Genes]
- psma1 (119415426): proteasome subunit alpha type-1 [K02725; EC 3.4.25.1]
- psma2a (119410211): proteasome subunit alpha type-2 [K02726; EC 3.4.25.1]
- psma3 (119427635): proteasome subunit alpha type-3 [K02727; EC 3.4.25.1]
- psma4 (119424328): proteasome subunit alpha type-4 [K02728; EC 3.4.25.1]
- psma5 (119412616): proteasome subunit alpha type-5 [K02729; EC 3.4.25.1]
- psma6l (119411140): proteasome 20S subunit alpha 6, like [K02730; EC 3.4.25.1]
- 119418054: proteasome subunit alpha type-6 [K02730; EC 3.4.25.1]
- psma6a (119427442): proteasome subunit alpha type-6a isoform X1 [K02730; EC 3.4.25.1]
- psma8 (119415064): proteasome subunit alpha-type 8 [K02731; EC 3.4.25.1]
- psmb1 (119430058): proteasome subunit beta type-1 [K02732; EC 3.4.25.1]
- psmb2 (119426160): proteasome subunit beta type-2 [K02734; EC 3.4.25.1]
- psmb3 (119422717): proteasome subunit beta type-3 [K02735; EC 3.4.25.1]
- psmb4 (119425747): proteasome subunit beta type-4 [K02736; EC 3.4.25.1]
- psmb5 (119414443): proteasome subunit beta type-5 [K02737; EC 3.4.25.1]
- psmb12 (119425900): proteasome 20S subunit beta 12 [K02738; EC 3.4.25.1]
- psmb6 (119429517): proteasome subunit beta type-6 [K02738; EC 3.4.25.1]
- psmb7 (119424645): proteasome subunit beta type-7 [K02739; EC 3.4.25.1]
- psmb13a (119425620): proteasome 20S subunit beta 13a [K02739; EC 3.4.25.1]
- psmb8a (119425619): proteasome subunit beta type-8 [K02740; EC 3.4.25.1]
- psmb9a (119425853): proteasome subunit beta type-9 [K02741; EC 3.4.25.1]
- psmd2 (119411499): 26S proteasome regulatory subunit N1 [K03028]
- 119410046: 26S proteasome regulatory subunit N10 [K03029]
- psmd4a (119425974): 26S proteasome regulatory subunit N10 [K03029]
- psmd14 (119429017): 26S proteasome non-ATPase regulatory subunit 14 [K03030]
- psmd8 (119411376): 26S proteasome regulatory subunit N12 [K03031]
- psmd1 (119430616): 26S proteasome regulatory subunit N2 [K03032]
- psmd3 (119421276): 26S proteasome regulatory subunit N3 [K03033]
- psmd12 (119422922): 26S proteasome regulatory subunit N5 [K03035]
- 119422056: 26S proteasome regulatory subunit N6 [K03036]
- psmd11b (119423830): 26S proteasome regulatory subunit N6 [K03036]
- psmd6 (119412258): 26S proteasome regulatory subunit N7 [K03037]
- psmd7 (119415662): 26S proteasome regulatory subunit N8 [K03038]
- psmd13 (119427587): 26S proteasome regulatory subunit N9 [K03039]
- psmc2 (119428168): 26S proteasome regulatory subunit T1 [K03061]
- psmc1b (119418444): 26S proteasome regulatory subunit T2 [K03062]
- psmc4 (119409840): 26S proteasome regulatory subunit T3 [K03063]
- psmc6 (119418040): 26S proteasome regulatory subunit T4 [K03064]
- psmc3 (119430057): 26S proteasome regulatory subunit T5 [K03065]
- psmc5 (119423627): 26S proteasome regulatory subunit T6 [K03066]
- adrm1 (119416736): 26S proteasome regulatory subunit N13 [K06691]
- psmd9 (119413336): 26S proteasome regulatory subunit N4 [K06693]
- psme1 (119426585): proteasome activator subunit 1 (PA28 alpha) [K06696]
- psme2 (119426710): proteasome activator subunit 2 (PA28 beta) [K06697]
- psme3 (119423821): proteasome activator complex subunit 3 [K06698]
- psme4a (119411765): proteasome activator subunit 4 [K06699]
- psmf1 (119412665): proteasome inhibitor PI31 subunit [K06700]
- sem1 (119425336): 26 proteasome complex subunit DSS1 [K10881]
- psmb11b (119407558): LOW QUALITY PROTEIN: proteasome subunit beta type-11b [K11598; EC 3.4.25.1]
- psmb11a (119414914): proteasome subunit beta type-11a [K11598; EC 3.4.25.1]
- 119426249: proteasome maturation protein [K11599]

Name of this pathway: Proteasome - Nematolebias whitei (Rio pearlfish)
KEGG pathway nwh03050
Class: Genetic Information Processing > Folding, sorting and degradation
